One subsystem of Lelliottia_amnigena_S18_bc18__testmultiplegenomes_RAST_fbamodel_SEED_model (TheMEMOLab/SalmonMicrobialGenomeAtlas_SMGA), a genome-scale metabolic model of Lelliottia amnigena: 19 reactions and 18 genes.
The model file names no subsystems; reactions are grouped by the subsystem or pathway that their identifiers have in BiGG, VMH, KEGG or MetaCyc, so a group may be only a fragment of its pathway.

reaction | equation | compartment | EC | gene rule | PMID
phosphoenolpyruvate D arabinose 5 phosphate C 1 carboxyvinyltransferase phosphate hydrolysing 2 carboxy 2 oxoethyl forming | H2O + Phosphoenolpyruvate + D-Arabinose5-phosphate -> Phosphate + 3-Deoxy-D-manno-octulosonate8-phosphate | cytosol_0 | 2.5.1.55, 4.1.2.16 | Lelliottia_amnigena_S18_bc18__testmultiplegenomes.RAST.CDS.534 | -
3-Deoxy-D-manno-octulosonate-8-phosphate 8-phosphohydrolase | H2O + 3-Deoxy-D-manno-octulosonate8-phosphate -> Phosphate + KDO | cytosol_0 | 3.1.3.45 | Lelliottia_amnigena_S18_bc18__testmultiplegenomes.RAST.CDS.2229 | -
CTP:3-deoxy-D-manno-octulosonate cytidylyltransferase | CTP + KDO -> PPi + H+ + CMP-KDO | cytosol_0 | 2.7.7.38 | Lelliottia_amnigena_S18_bc18__testmultiplegenomes.RAST.CDS.4423 or Lelliottia_amnigena_S18_bc18__testmultiplegenomes.RAST.CDS.4422 | -
CMP 3 deoxy D manno oct 2 ulosonate KDO lipid IVA 3 deoxy D manno oct 2 ulosonate transferase | CMP-KDO + KDO-lipid IV(A) <-> CMP + H+ + kdo2-lipid iva | cytosol_0 | 2.4.99.13 | Lelliottia_amnigena_S18_bc18__testmultiplegenomes.RAST.CDS.2975 | -
Endotoxin Synthesis (lauroyl transferase) | kdo2-lipid iva + Dodecanoyl-ACP -> Lauroyl-KDO2-lipid IV(A) + ACP | cytosol_0 | 2.3.1.-, 2.3.1.241 | Lelliottia_amnigena_S18_bc18__testmultiplegenomes.RAST.CDS.4576 | -
Endotoxin Synthesis (myristoyl transferase) | Lauroyl-KDO2-lipid IV(A) + Myristoyl-ACP -> kdo2-lipid a + ACP | cytosol_0 | 2.3.1.- | Lelliottia_amnigena_S18_bc18__testmultiplegenomes.RAST.CDS.671 | -
CMP 3 deoxy D manno oct 2 ulosonate lipid IVA 3 deoxy D manno oct 2 ulosonate transferase | CMP-KDO + Lipid IV(A) <-> CMP + H+ + KDO-lipid IV(A) | cytosol_0 | 2.4.99.12 | Lelliottia_amnigena_S18_bc18__testmultiplegenomes.RAST.CDS.2975 | -
D glycero beta D manno heptose 7 phosphate aldose ketose isomerase | Sedoheptulose7-phosphate <-> D-Glycero-D-manno-heptose7-phosphate | cytosol_0 | 5.3.1.28 | Lelliottia_amnigena_S18_bc18__testmultiplegenomes.RAST.CDS.3743 | -
ATP D glycero beta D manno heptose 7 phosphate 1 phosphotransferase | ATP + D-Glycero-D-manno-heptose7-phosphate -> ADP + H+ + D-Glycero-D-manno-heptose1-7-bisphosphate | cytosol_0 | 2.7.1.167 | Lelliottia_amnigena_S18_bc18__testmultiplegenomes.RAST.CDS.2068 or Lelliottia_amnigena_S18_bc18__testmultiplegenomes.RAST.CDS.2068 | -
D glycero beta D manno heptose 1 7 bisphosphate 7 phosphohydrolase | H2O + D-Glycero-D-manno-heptose1-7-bisphosphate -> Phosphate + D-Glycero-D-manno-heptose1-phosphate | cytosol_0 | 3.1.3.82 | Lelliottia_amnigena_S18_bc18__testmultiplegenomes.RAST.CDS.3723 | -
ATP D glycero beta D manno heptose 1 phosphate adenylyltransferase | ATP + D-Glycero-D-manno-heptose1-phosphate -> PPi + ADP-D-glycero-D-manno-heptose | cytosol_0 | 2.7.7.70 | Lelliottia_amnigena_S18_bc18__testmultiplegenomes.RAST.CDS.2068 or Lelliottia_amnigena_S18_bc18__testmultiplegenomes.RAST.CDS.2068 | -
ADP-D-glycero-D-manno-heptose 6-epimerase | ADP-D-glycero-D-manno-heptose <-> ADP-L-glycero-D-manno-heptose | cytosol_0 | 5.1.3.20 | Lelliottia_amnigena_S18_bc18__testmultiplegenomes.RAST.CDS.2986 | -
3 Hydroxytetradecanoly acyl carrier protein UDP N acetyl glucosamine 3 O 3 hydroxytetradecanoyltransferase | UDP-N-acetylglucosamine + H+ + HMA -> UDP-3-O-(beta-hydroxymyristoyl)-N-acetylglucosamine + ACP | cytosol_0 | 2.3.1.129 | Lelliottia_amnigena_S18_bc18__testmultiplegenomes.RAST.CDS.3703 or Lelliottia_amnigena_S18_bc18__testmultiplegenomes.RAST.CDS.4624 | -
UDP 3 O 3R 3 hydroxymyristoyl N acetylglucosamine amidohydrolase | H2O + UDP-3-O-(beta-hydroxymyristoyl)-N-acetylglucosamine <-> Acetate + UDP-3-O-(beta-hydroxymyristoyl)-D-glucosamine | cytosol_0 | 3.5.1.108 | Lelliottia_amnigena_S18_bc18__testmultiplegenomes.RAST.CDS.3614 | -
3R 3 hydroxymyristoyl acyl carrier protein UDP 3 O 3R 3 hydroxymyristoyl alpha D glucosamine N acetyltransferase | UDP-3-O-(beta-hydroxymyristoyl)-D-glucosamine + HMA -> UDP-2,3-bis(3-hydroxytetradecanoyl)glucosamine + ACP | cytosol_0 | 2.3.1.191 | Lelliottia_amnigena_S18_bc18__testmultiplegenomes.RAST.CDS.3701 | -
UDP 2 3 bis3 hydroxytetradecanoylglucosamine 2 3 bis 3 hydroxytetradecanoyl alpha D glucosaminyl 1 phosphate 2 3 bis3 hydroxytetradecanoyl glucosaminyltransferase | UDP-2,3-bis(3-hydroxytetradecanoyl)glucosamine + Lipid X <-> UDP + Lipid A disaccharide | cytosol_0 | 2.4.1.182 | Lelliottia_amnigena_S18_bc18__testmultiplegenomes.RAST.CDS.3704 | -
ATP 2 3 2 3 tetrakis3 hydroxytetradecanoyl D glucosaminyl beta D 1 6 glucosaminyl alpha phosphate 4 O phosphotransferase | ATP + Lipid A disaccharide -> ADP + H+ + Lipid IV(A) | cytosol_0 | 2.7.1.130 | Lelliottia_amnigena_S18_bc18__testmultiplegenomes.RAST.CDS.4420 | -
UDP 2 3 bis3R 3 hydroxymyristoyl alpha D glucosamine 2 3 bis3R 3 hydroxymyristoyl beta D glucosaminyl 1 phosphate phosphohydrolase | H2O + UDP-2,3-bis(3-hydroxytetradecanoyl)glucosamine -> 2 H+ + UMP + Lipid X | cytosol_0 | 3.6.1.54 | Lelliottia_amnigena_S18_bc18__testmultiplegenomes.RAST.CDS.3945 | -
D-glycero-alpha-D-manno-heptose 7-phosphate aldose-ketose-isomerase | Sedoheptulose7-phosphate <-> (5R)-5-[(1R)-1-hydroxy-2-(phosphonatooxy)ethyl]-alpha-D-lyxopyranose | cytosol_0 | 5.3.1.28 | Lelliottia_amnigena_S18_bc18__testmultiplegenomes.RAST.CDS.3743 | -

Subsystem: Lipopolysaccharide biosynthesis